# Selenocompound metabolism - Natronosalvus rutilus
KEGG pathway sawl00450
Organism: Natronosalvus rutilus (Prokaryotes > Archaea > Methanobacteriota > Natronosalvus)
Derived from the reference map by orthology, which does not show that the pathway is active here.
Class: Metabolism > Metabolism of other amino acids

Reactions
L-Selenocysteine => L-Alanine + Hydrogen selenide. L-Selenocysteine + Reduced acceptor <=> Hydrogen selenide + L-Alanine + Acceptor (R03599, EC 4.4.1.16). Catalysed by cysteine desulfurase / selenocysteine lyase: NGM29_00685.
L-Seryl-tRNA(Sec) + Selenophosphoric acid => L-Selenocysteinyl-tRNA(Sec). L-Seryl-tRNA(Sec) + Selenophosphoric acid <=> L-Selenocysteinyl-tRNA(Sec) + Orthophosphate (R08219, EC 2.9.1.1). Catalysed by L-seryl-tRNA(Ser) seleniumtransferase: NGM29_11800.
Se-Methyl-L-selenocysteine => Methaneselenol. Se-Methyl-L-selenocysteine + H2O <=> Pyruvate + Ammonia + Methaneselenol (R09366, EC 4.4.1.1). Catalysed by cystathionine gamma-lyase: NGM29_14825, NGM29_13500.
Selenohomocysteine => L-Selenomethionine. Selenohomocysteine + 5-Methyltetrahydropteroyltri-L-glutamate <=> L-Selenomethionine + Tetrahydropteroyltri-L-glutamate (R09365, EC 2.1.1.14). Catalysed by 5-methyltetrahydropteroyltriglutamate--homocysteine methyltransferase: NGM29_08555, NGM29_10495, NGM29_13535, NGM29_13540.
L-Selenomethionine => Methaneselenol. L-Selenomethionine + H2O <=> Methaneselenol + Ammonia + 2-Oxobutanoate (R04770, EC 4.4.1.1). Catalysed by cystathionine gamma-lyase: NGM29_14825, NGM29_13500.
L-Selenomethionine => Selenomethionyl-tRNA(Met). ATP + L-Selenomethionine + tRNA(Met) <=> AMP + Diphosphate + Selenomethionyl-tRNA(Met) (R04773, EC 6.1.1.10). Catalysed by methionyl-tRNA synthetase: metG (NGM29_07915).
Selenite => Hydrogen selenide. Hydrogen selenide + 3 NADP+ + 3 H2O <=> Selenite + 3 NADPH + 5 H+ (R03596, EC 1.8.1.9). Catalysed by thioredoxin reductase (NADPH): NGM29_07290, NGM29_10295, NGM29_18085.
Methylselenic acid => Methaneselenol. 2 NADPH + 2 H+ + Methylselenic acid <=> 2 NADP+ + 2 H2O + Methaneselenol (R09372, EC 1.8.1.9). Catalysed by thioredoxin reductase (NADPH): NGM29_07290, NGM29_10295, NGM29_18085.
